# Ciclev10015354m.g targets (part 2 of 4)

Organism: Citrus clementina
Source: PlantRegMap
Method: promoter scan with the factor's binding motif, no further support

Genes with the motif in their promoter, continued:
Ciclev10008490m.g, Ciclev10008496m.g, Ciclev10008501m.g, Ciclev10008515m.g, Ciclev10008520m.g, Ciclev10008522m.g, Ciclev10008524m.g, Ciclev10008533m.g, Ciclev10008536m.g, Ciclev10008541m.g, Ciclev10008555m.g, Ciclev10008557m.g, Ciclev10008564m.g, Ciclev10008577m.g, Ciclev10008579m.g, Ciclev10008581m.g, Ciclev10008593m.g, Ciclev10008604m.g, Ciclev10008607m.g, Ciclev10008612m.g, Ciclev10008613m.g, Ciclev10008619m.g, Ciclev10008638m.g, Ciclev10008640m.g, Ciclev10008642m.g,
Ciclev10008646m.g, Ciclev10008657m.g, Ciclev10008665m.g, Ciclev10008667m.g, Ciclev10008685m.g, Ciclev10008690m.g, Ciclev10008711m.g, Ciclev10008720m.g, Ciclev10008729m.g, Ciclev10008747m.g, Ciclev10008758m.g, Ciclev10008764m.g, Ciclev10008768m.g, Ciclev10008781m.g, Ciclev10008783m.g, Ciclev10008786m.g, Ciclev10008789m.g, Ciclev10008799m.g, Ciclev10008801m.g, Ciclev10008806m.g, Ciclev10008808m.g, Ciclev10008809m.g, Ciclev10008812m.g, Ciclev10008813m.g, Ciclev10008814m.g,
Ciclev10008817m.g, Ciclev10008832m.g, Ciclev10008836m.g, Ciclev10008839m.g, Ciclev10008843m.g, Ciclev10008844m.g, Ciclev10008846m.g, Ciclev10008870m.g, Ciclev10008876m.g, Ciclev10008878m.g, Ciclev10008880m.g, Ciclev10008881m.g, Ciclev10008898m.g, Ciclev10008914m.g, Ciclev10008919m.g, Ciclev10008921m.g, Ciclev10008941m.g, Ciclev10008953m.g, Ciclev10008965m.g, Ciclev10008976m.g, Ciclev10008977m.g, Ciclev10008980m.g, Ciclev10009007m.g, Ciclev10009009m.g, Ciclev10009028m.g,
Ciclev10009036m.g, Ciclev10009037m.g, Ciclev10009045m.g, Ciclev10009047m.g, Ciclev10009053m.g, Ciclev10009068m.g, Ciclev10009070m.g, Ciclev10009083m.g, Ciclev10009090m.g, Ciclev10009092m.g, Ciclev10009098m.g, Ciclev10009101m.g, Ciclev10009102m.g, Ciclev10009123m.g, Ciclev10009128m.g, Ciclev10009135m.g, Ciclev10009138m.g, Ciclev10009147m.g, Ciclev10009151m.g, Ciclev10009167m.g, Ciclev10009168m.g, Ciclev10009193m.g, Ciclev10009198m.g, Ciclev10009202m.g, Ciclev10009205m.g,
Ciclev10009213m.g, Ciclev10009224m.g, Ciclev10009227m.g, Ciclev10009236m.g, Ciclev10009240m.g, Ciclev10009248m.g, Ciclev10009260m.g, Ciclev10009263m.g, Ciclev10009269m.g, Ciclev10009285m.g, Ciclev10009291m.g, Ciclev10009293m.g, Ciclev10009355m.g, Ciclev10009361m.g, Ciclev10009375m.g, Ciclev10009383m.g, Ciclev10009385m.g, Ciclev10009387m.g, Ciclev10009411m.g, Ciclev10009415m.g, Ciclev10009422m.g, Ciclev10009423m.g, Ciclev10009426m.g, Ciclev10009432m.g, Ciclev10009435m.g,
Ciclev10009447m.g, Ciclev10009459m.g, Ciclev10009470m.g, Ciclev10009482m.g, Ciclev10009484m.g, Ciclev10009485m.g, Ciclev10009489m.g, Ciclev10009499m.g, Ciclev10009500m.g, Ciclev10009505m.g, Ciclev10009507m.g, Ciclev10009513m.g, Ciclev10009522m.g, Ciclev10009524m.g, Ciclev10009529m.g, Ciclev10009550m.g, Ciclev10009573m.g, Ciclev10009574m.g, Ciclev10009617m.g, Ciclev10009620m.g, Ciclev10009629m.g, Ciclev10009632m.g, Ciclev10009634m.g, Ciclev10009636m.g, Ciclev10009643m.g,
Ciclev10009655m.g, Ciclev10009660m.g, Ciclev10009690m.g, Ciclev10009709m.g, Ciclev10009711m.g, Ciclev10009717m.g, Ciclev10009739m.g, Ciclev10009740m.g, Ciclev10009756m.g, Ciclev10009759m.g, Ciclev10009763m.g, Ciclev10009768m.g, Ciclev10009794m.g, Ciclev10009803m.g, Ciclev10009808m.g, Ciclev10009811m.g, Ciclev10009829m.g, Ciclev10009848m.g, Ciclev10009854m.g, Ciclev10009855m.g, Ciclev10009865m.g, Ciclev10009877m.g, Ciclev10009878m.g, Ciclev10009900m.g, Ciclev10009903m.g,
Ciclev10009909m.g, Ciclev10009912m.g, Ciclev10009918m.g, Ciclev10009930m.g, Ciclev10009942m.g, Ciclev10009946m.g, Ciclev10009952m.g, Ciclev10009953m.g, Ciclev10009957m.g, Ciclev10009975m.g, Ciclev10009976m.g, Ciclev10009985m.g, Ciclev10009991m.g, Ciclev10009994m.g, Ciclev10009995m.g, Ciclev10009999m.g, Ciclev10010011m.g, Ciclev10010014m.g, Ciclev10010028m.g, Ciclev10010038m.g, Ciclev10010051m.g, Ciclev10010065m.g, Ciclev10010067m.g, Ciclev10010070m.g, Ciclev10010075m.g,
Ciclev10010079m.g, Ciclev10010093m.g, Ciclev10010097m.g, Ciclev10010105m.g, Ciclev10010112m.g, Ciclev10010114m.g, Ciclev10010118m.g, Ciclev10010119m.g, Ciclev10010121m.g, Ciclev10010122m.g, Ciclev10010123m.g, Ciclev10010125m.g, Ciclev10010132m.g, Ciclev10010135m.g, Ciclev10010140m.g, Ciclev10010142m.g, Ciclev10010145m.g, Ciclev10010147m.g, Ciclev10010150m.g, Ciclev10010156m.g, Ciclev10010157m.g, Ciclev10010158m.g, Ciclev10010168m.g, Ciclev10010173m.g, Ciclev10010188m.g,
Ciclev10010193m.g, Ciclev10010194m.g, Ciclev10010195m.g, Ciclev10010199m.g, Ciclev10010200m.g, Ciclev10010207m.g, Ciclev10010220m.g, Ciclev10010222m.g, Ciclev10010224m.g, Ciclev10010228m.g, Ciclev10010239m.g, Ciclev10010252m.g, Ciclev10010262m.g, Ciclev10010268m.g, Ciclev10010269m.g, Ciclev10010280m.g, Ciclev10010281m.g, Ciclev10010289m.g, Ciclev10010290m.g, Ciclev10010292m.g, Ciclev10010301m.g, Ciclev10010305m.g, Ciclev10010308m.g, Ciclev10010310m.g, Ciclev10010311m.g,
Ciclev10010312m.g, Ciclev10010320m.g, Ciclev10010323m.g, Ciclev10010325m.g, Ciclev10010344m.g, Ciclev10010345m.g, Ciclev10010347m.g, Ciclev10010350m.g, Ciclev10010355m.g, Ciclev10010356m.g, Ciclev10010358m.g, Ciclev10010362m.g, Ciclev10010364m.g, Ciclev10010367m.g, Ciclev10010376m.g, Ciclev10010380m.g, Ciclev10010384m.g, Ciclev10010388m.g, Ciclev10010412m.g, Ciclev10010422m.g, Ciclev10010423m.g, Ciclev10010424m.g, Ciclev10010432m.g, Ciclev10010434m.g, Ciclev10010438m.g,
Ciclev10010449m.g, Ciclev10010450m.g, Ciclev10010456m.g, Ciclev10010459m.g, Ciclev10010479m.g, Ciclev10010486m.g, Ciclev10010488m.g, Ciclev10010491m.g, Ciclev10010502m.g, Ciclev10010504m.g, Ciclev10010509m.g, Ciclev10010512m.g, Ciclev10010514m.g, Ciclev10010517m.g, Ciclev10010530m.g, Ciclev10010533m.g, Ciclev10010537m.g, Ciclev10010540m.g, Ciclev10010543m.g, Ciclev10010546m.g, Ciclev10010549m.g, Ciclev10010560m.g, Ciclev10010564m.g, Ciclev10010572m.g, Ciclev10010579m.g,
Ciclev10010598m.g, Ciclev10010603m.g, Ciclev10010605m.g, Ciclev10010616m.g, Ciclev10010617m.g, Ciclev10010618m.g, Ciclev10010620m.g, Ciclev10010645m.g, Ciclev10010646m.g, Ciclev10010653m.g, Ciclev10010667m.g, Ciclev10010686m.g, Ciclev10010693m.g, Ciclev10010695m.g, Ciclev10010696m.g, Ciclev10010703m.g, Ciclev10010708m.g, Ciclev10010709m.g, Ciclev10010714m.g, Ciclev10010716m.g, Ciclev10010717m.g, Ciclev10010719m.g, Ciclev10010726m.g, Ciclev10010739m.g, Ciclev10010747m.g,
Ciclev10010751m.g, Ciclev10010755m.g, Ciclev10010759m.g, Ciclev10010769m.g, Ciclev10010779m.g, Ciclev10010780m.g, Ciclev10010787m.g, Ciclev10010790m.g, Ciclev10010791m.g, Ciclev10010792m.g, Ciclev10010793m.g, Ciclev10010794m.g, Ciclev10010797m.g, Ciclev10010801m.g, Ciclev10010802m.g, Ciclev10010810m.g, Ciclev10010813m.g, Ciclev10010820m.g, Ciclev10010822m.g, Ciclev10010823m.g, Ciclev10010824m.g, Ciclev10010825m.g, Ciclev10010841m.g, Ciclev10010872m.g, Ciclev10010873m.g,
Ciclev10010884m.g, Ciclev10010886m.g, Ciclev10010887m.g, Ciclev10010893m.g, Ciclev10010903m.g, Ciclev10010916m.g, Ciclev10010918m.g, Ciclev10010921m.g, Ciclev10010922m.g, Ciclev10010923m.g, Ciclev10010925m.g, Ciclev10010926m.g, Ciclev10010927m.g, Ciclev10010931m.g, Ciclev10010932m.g, Ciclev10010933m.g, Ciclev10010934m.g, Ciclev10010938m.g, Ciclev10010941m.g, Ciclev10010943m.g, Ciclev10010950m.g, Ciclev10010954m.g, Ciclev10010955m.g, Ciclev10010958m.g, Ciclev10010963m.g,
Ciclev10010965m.g, Ciclev10010967m.g, Ciclev10010970m.g, Ciclev10010974m.g, Ciclev10010975m.g, Ciclev10010976m.g, Ciclev10010985m.g, Ciclev10010987m.g, Ciclev10010992m.g, Ciclev10010995m.g, Ciclev10010996m.g, Ciclev10011000m.g, Ciclev10011001m.g, Ciclev10011010m.g, Ciclev10011018m.g, Ciclev10011021m.g, Ciclev10011029m.g, Ciclev10011034m.g, Ciclev10011035m.g, Ciclev10011039m.g, Ciclev10011045m.g, Ciclev10011048m.g, Ciclev10011051m.g, Ciclev10011059m.g, Ciclev10011065m.g,
Ciclev10011081m.g, Ciclev10011082m.g, Ciclev10011085m.g, Ciclev10011087m.g, Ciclev10011090m.g, Ciclev10011105m.g, Ciclev10011109m.g, Ciclev10011110m.g, Ciclev10011114m.g, Ciclev10011117m.g, Ciclev10011119m.g, Ciclev10011124m.g, Ciclev10011125m.g, Ciclev10011127m.g, Ciclev10011129m.g, Ciclev10011132m.g, Ciclev10011133m.g, Ciclev10011141m.g, Ciclev10011142m.g, Ciclev10011149m.g, Ciclev10011182m.g, Ciclev10011186m.g, Ciclev10011187m.g, Ciclev10011190m.g, Ciclev10011191m.g,
Ciclev10011207m.g, Ciclev10011212m.g, Ciclev10011214m.g, Ciclev10011220m.g, Ciclev10011223m.g, Ciclev10011229m.g, Ciclev10011230m.g, Ciclev10011231m.g, Ciclev10011233m.g, Ciclev10011238m.g, Ciclev10011249m.g, Ciclev10011263m.g, Ciclev10011271m.g, Ciclev10011273m.g, Ciclev10011277m.g, Ciclev10011278m.g, Ciclev10011291m.g, Ciclev10011293m.g, Ciclev10011300m.g, Ciclev10011315m.g, Ciclev10011319m.g, Ciclev10011322m.g, Ciclev10011337m.g, Ciclev10011338m.g, Ciclev10011342m.g,
Ciclev10011348m.g, Ciclev10011355m.g, Ciclev10011359m.g, Ciclev10011364m.g, Ciclev10011381m.g, Ciclev10011382m.g, Ciclev10011400m.g, Ciclev10011401m.g, Ciclev10011405m.g, Ciclev10011408m.g, Ciclev10011410m.g, Ciclev10011421m.g, Ciclev10011425m.g, Ciclev10011444m.g, Ciclev10011453m.g, Ciclev10011455m.g, Ciclev10011464m.g, Ciclev10011465m.g, Ciclev10011470m.g, Ciclev10011479m.g, Ciclev10011482m.g, Ciclev10011487m.g, Ciclev10011493m.g, Ciclev10011494m.g, Ciclev10011497m.g,
Ciclev10011503m.g, Ciclev10011504m.g, Ciclev10011510m.g, Ciclev10011520m.g, Ciclev10011521m.g, Ciclev10011523m.g, Ciclev10011527m.g, Ciclev10011529m.g, Ciclev10011544m.g, Ciclev10011549m.g, Ciclev10011551m.g, Ciclev10011554m.g, Ciclev10011556m.g, Ciclev10011561m.g, Ciclev10011574m.g, Ciclev10011575m.g, Ciclev10011576m.g, Ciclev10011580m.g, Ciclev10011588m.g, Ciclev10011597m.g, Ciclev10011605m.g, Ciclev10011610m.g, Ciclev10011627m.g, Ciclev10011632m.g, Ciclev10011638m.g,
Ciclev10011642m.g, Ciclev10011643m.g, Ciclev10011645m.g, Ciclev10011653m.g, Ciclev10011654m.g, Ciclev10011655m.g, Ciclev10011657m.g, Ciclev10011664m.g, Ciclev10011668m.g, Ciclev10011669m.g, Ciclev10011672m.g, Ciclev10011677m.g, Ciclev10011689m.g, Ciclev10011691m.g, Ciclev10011694m.g, Ciclev10011695m.g, Ciclev10011714m.g, Ciclev10011717m.g, Ciclev10011719m.g, Ciclev10011723m.g, Ciclev10011731m.g, Ciclev10011732m.g, Ciclev10011736m.g, Ciclev10011737m.g, Ciclev10011740m.g,
Ciclev10011741m.g, Ciclev10011747m.g, Ciclev10011749m.g, Ciclev10011768m.g, Ciclev10011781m.g, Ciclev10011787m.g, Ciclev10011788m.g, Ciclev10011799m.g, Ciclev10011813m.g, Ciclev10011828m.g, Ciclev10011829m.g, Ciclev10011832m.g, Ciclev10011834m.g, Ciclev10011843m.g, Ciclev10011844m.g, Ciclev10011852m.g, Ciclev10011853m.g, Ciclev10011857m.g, Ciclev10011861m.g, Ciclev10011863m.g, Ciclev10011878m.g, Ciclev10011883m.g, Ciclev10011924m.g, Ciclev10011929m.g, Ciclev10011931m.g,
Ciclev10011937m.g, Ciclev10011949m.g, Ciclev10011958m.g, Ciclev10011960m.g, Ciclev10011967m.g, Ciclev10011974m.g, Ciclev10011985m.g, Ciclev10011988m.g, Ciclev10011995m.g, Ciclev10011997m.g, Ciclev10011998m.g, Ciclev10012001m.g, Ciclev10012004m.g, Ciclev10012006m.g, Ciclev10012008m.g, Ciclev10012009m.g, Ciclev10012019m.g, Ciclev10012021m.g, Ciclev10012022m.g, Ciclev10012024m.g, Ciclev10012026m.g, Ciclev10012027m.g, Ciclev10012028m.g, Ciclev10012033m.g, Ciclev10012042m.g,
Ciclev10012049m.g, Ciclev10012050m.g, Ciclev10012072m.g, Ciclev10012077m.g, Ciclev10012085m.g, Ciclev10012089m.g, Ciclev10012092m.g, Ciclev10012094m.g, Ciclev10012108m.g, Ciclev10012121m.g, Ciclev10012131m.g, Ciclev10012141m.g, Ciclev10012142m.g, Ciclev10012148m.g, Ciclev10012153m.g, Ciclev10012160m.g, Ciclev10012168m.g, Ciclev10012172m.g, Ciclev10012173m.g, Ciclev10012184m.g, Ciclev10012189m.g, Ciclev10012202m.g, Ciclev10012203m.g, Ciclev10012216m.g, Ciclev10012217m.g,
Ciclev10012222m.g, Ciclev10012243m.g, Ciclev10012256m.g, Ciclev10012260m.g, Ciclev10012261m.g, Ciclev10012263m.g, Ciclev10012285m.g, Ciclev10012286m.g, Ciclev10012288m.g, Ciclev10012298m.g, Ciclev10012329m.g, Ciclev10012337m.g, Ciclev10012338m.g, Ciclev10012342m.g, Ciclev10012347m.g, Ciclev10012352m.g, Ciclev10012354m.g, Ciclev10012358m.g, Ciclev10012372m.g, Ciclev10012381m.g, Ciclev10012388m.g, Ciclev10012395m.g, Ciclev10012397m.g, Ciclev10012405m.g, Ciclev10012424m.g,
Ciclev10012430m.g, Ciclev10012434m.g, Ciclev10012448m.g, Ciclev10012463m.g, Ciclev10012466m.g, Ciclev10012467m.g, Ciclev10012468m.g, Ciclev10012469m.g, Ciclev10012475m.g, Ciclev10012495m.g, Ciclev10012507m.g, Ciclev10012515m.g, Ciclev10012519m.g, Ciclev10012522m.g, Ciclev10012525m.g, Ciclev10012528m.g, Ciclev10012536m.g, Ciclev10012581m.g, Ciclev10012583m.g, Ciclev10012584m.g, Ciclev10012586m.g, Ciclev10012589m.g, Ciclev10012598m.g, Ciclev10012601m.g, Ciclev10012617m.g,
Ciclev10012618m.g, Ciclev10012632m.g, Ciclev10012636m.g, Ciclev10012639m.g, Ciclev10012641m.g, Ciclev10012644m.g, Ciclev10012648m.g, Ciclev10012655m.g, Ciclev10012656m.g, Ciclev10012657m.g, Ciclev10012659m.g, Ciclev10012679m.g, Ciclev10012707m.g, Ciclev10012710m.g, Ciclev10012717m.g, Ciclev10012720m.g, Ciclev10012723m.g, Ciclev10012725m.g, Ciclev10012731m.g, Ciclev10012740m.g, Ciclev10012769m.g, Ciclev10012771m.g, Ciclev10012796m.g, Ciclev10012836m.g, Ciclev10012837m.g,
Ciclev10012845m.g, Ciclev10012850m.g, Ciclev10012858m.g, Ciclev10012879m.g, Ciclev10012880m.g, Ciclev10012884m.g, Ciclev10012892m.g, Ciclev10012894m.g, Ciclev10012898m.g, Ciclev10012903m.g, Ciclev10012906m.g, Ciclev10012907m.g, Ciclev10012908m.g, Ciclev10012920m.g, Ciclev10012922m.g, Ciclev10012928m.g, Ciclev10012929m.g, Ciclev10012934m.g, Ciclev10012953m.g, Ciclev10012954m.g, Ciclev10012967m.g, Ciclev10012969m.g, Ciclev10012974m.g, Ciclev10012982m.g, Ciclev10012995m.g,
Ciclev10013004m.g, Ciclev10013007m.g, Ciclev10013010m.g, Ciclev10013013m.g, Ciclev10013017m.g, Ciclev10013028m.g, Ciclev10013029m.g, Ciclev10013054m.g, Ciclev10013071m.g, Ciclev10013072m.g, Ciclev10013077m.g, Ciclev10013109m.g, Ciclev10013112m.g, Ciclev10013120m.g, Ciclev10013125m.g, Ciclev10013126m.g, Ciclev10013130m.g, Ciclev10013131m.g, Ciclev10013138m.g, Ciclev10013147m.g, Ciclev10013180m.g, Ciclev10013190m.g, Ciclev10013196m.g, Ciclev10013199m.g, Ciclev10013200m.g,
Ciclev10013205m.g, Ciclev10013209m.g, Ciclev10013220m.g, Ciclev10013222m.g, Ciclev10013230m.g, Ciclev10013232m.g, Ciclev10013235m.g, Ciclev10013238m.g, Ciclev10013245m.g, Ciclev10013247m.g, Ciclev10013252m.g, Ciclev10013256m.g, Ciclev10013261m.g, Ciclev10013268m.g, Ciclev10013280m.g, Ciclev10013284m.g, Ciclev10013290m.g, Ciclev10013298m.g, Ciclev10013313m.g, Ciclev10013317m.g, Ciclev10013322m.g, Ciclev10013329m.g, Ciclev10013340m.g, Ciclev10013344m.g, Ciclev10013345m.g,
Ciclev10013347m.g, Ciclev10013359m.g, Ciclev10013371m.g, Ciclev10013374m.g, Ciclev10013375m.g, Ciclev10013378m.g, Ciclev10013380m.g, Ciclev10013381m.g, Ciclev10013386m.g, Ciclev10013390m.g, Ciclev10013391m.g, Ciclev10013396m.g, Ciclev10013400m.g, Ciclev10013404m.g, Ciclev10013405m.g, Ciclev10013407m.g, Ciclev10013408m.g, Ciclev10013411m.g, Ciclev10013413m.g, Ciclev10013416m.g, Ciclev10013417m.g, Ciclev10013420m.g, Ciclev10013434m.g, Ciclev10013438m.g, Ciclev10013444m.g,
Ciclev10013460m.g, Ciclev10013467m.g, Ciclev10013474m.g, Ciclev10013475m.g, Ciclev10013477m.g, Ciclev10013479m.g, Ciclev10013482m.g, Ciclev10013484m.g, Ciclev10013486m.g, Ciclev10013494m.g, Ciclev10013496m.g, Ciclev10013497m.g, Ciclev10013501m.g, Ciclev10013506m.g, Ciclev10013507m.g, Ciclev10013508m.g, Ciclev10013509m.g, Ciclev10013510m.g, Ciclev10013512m.g, Ciclev10013518m.g, Ciclev10013525m.g, Ciclev10013531m.g, Ciclev10013536m.g, Ciclev10013538m.g, Ciclev10013540m.g,
Ciclev10013544m.g, Ciclev10013546m.g, Ciclev10013547m.g, Ciclev10013566m.g, Ciclev10013572m.g, Ciclev10013576m.g, Ciclev10013579m.g, Ciclev10013581m.g, Ciclev10013582m.g, Ciclev10013588m.g, Ciclev10013589m.g, Ciclev10013592m.g, Ciclev10013595m.g, Ciclev10013599m.g, Ciclev10013604m.g, Ciclev10013607m.g, Ciclev10013610m.g, Ciclev10013612m.g, Ciclev10013614m.g, Ciclev10013616m.g, Ciclev10013619m.g, Ciclev10013625m.g, Ciclev10013632m.g, Ciclev10013640m.g, Ciclev10013642m.g,
Ciclev10013646m.g, Ciclev10013650m.g, Ciclev10013660m.g, Ciclev10013663m.g, Ciclev10013667m.g, Ciclev10013670m.g, Ciclev10013674m.g, Ciclev10013684m.g, Ciclev10013694m.g, Ciclev10013696m.g, Ciclev10013702m.g, Ciclev10013703m.g, Ciclev10013707m.g, Ciclev10013710m.g, Ciclev10013717m.g, Ciclev10013733m.g, Ciclev10013735m.g, Ciclev10013740m.g, Ciclev10013742m.g, Ciclev10013754m.g, Ciclev10013781m.g, Ciclev10013792m.g, Ciclev10013799m.g, Ciclev10013806m.g, Ciclev10013812m.g,
Ciclev10013814m.g, Ciclev10013824m.g, Ciclev10013826m.g, Ciclev10013829m.g, Ciclev10013845m.g, Ciclev10013851m.g, Ciclev10013854m.g, Ciclev10013855m.g, Ciclev10013859m.g, Ciclev10013861m.g, Ciclev10013886m.g, Ciclev10013894m.g, Ciclev10013897m.g, Ciclev10013898m.g, Ciclev10013904m.g, Ciclev10013924m.g, Ciclev10013926m.g, Ciclev10013928m.g, Ciclev10013931m.g, Ciclev10013934m.g, Ciclev10013938m.g, Ciclev10013939m.g, Ciclev10013941m.g, Ciclev10013943m.g, Ciclev10013957m.g,
Ciclev10013960m.g, Ciclev10013981m.g, Ciclev10013991m.g, Ciclev10013993m.g, Ciclev10013995m.g, Ciclev10014003m.g, Ciclev10014009m.g, Ciclev10014010m.g, Ciclev10014013m.g, Ciclev10014015m.g, Ciclev10014019m.g, Ciclev10014022m.g, Ciclev10014023m.g, Ciclev10014024m.g, Ciclev10014027m.g, Ciclev10014030m.g, Ciclev10014031m.g, Ciclev10014033m.g, Ciclev10014036m.g, Ciclev10014047m.g, Ciclev10014051m.g, Ciclev10014052m.g, Ciclev10014054m.g, Ciclev10014061m.g, Ciclev10014068m.g,
Ciclev10014072m.g, Ciclev10014076m.g, Ciclev10014079m.g, Ciclev10014081m.g, Ciclev10014083m.g, Ciclev10014092m.g, Ciclev10014097m.g, Ciclev10014100m.g, Ciclev10014108m.g, Ciclev10014113m.g, Ciclev10014114m.g, Ciclev10014116m.g, Ciclev10014120m.g, Ciclev10014122m.g, Ciclev10014128m.g, Ciclev10014131m.g, Ciclev10014136m.g, Ciclev10014137m.g, Ciclev10014140m.g, Ciclev10014141m.g, Ciclev10014143m.g, Ciclev10014145m.g, Ciclev10014148m.g, Ciclev10014149m.g, Ciclev10014151m.g,
Ciclev10014153m.g, Ciclev10014159m.g, Ciclev10014164m.g, Ciclev10014169m.g, Ciclev10014170m.g, Ciclev10014172m.g, Ciclev10014173m.g, Ciclev10014177m.g, Ciclev10014180m.g, Ciclev10014197m.g, Ciclev10014198m.g, Ciclev10014204m.g, Ciclev10014206m.g, Ciclev10014215m.g, Ciclev10014220m.g, Ciclev10014221m.g, Ciclev10014224m.g, Ciclev10014243m.g, Ciclev10014244m.g, Ciclev10014248m.g, Ciclev10014250m.g, Ciclev10014251m.g, Ciclev10014253m.g, Ciclev10014271m.g, Ciclev10014278m.g,
Ciclev10014280m.g, Ciclev10014281m.g, Ciclev10014283m.g, Ciclev10014293m.g, Ciclev10014294m.g, Ciclev10014309m.g, Ciclev10014310m.g, Ciclev10014317m.g, Ciclev10014322m.g, Ciclev10014331m.g, Ciclev10014338m.g, Ciclev10014361m.g, Ciclev10014371m.g, Ciclev10014373m.g, Ciclev10014374m.g, Ciclev10014385m.g, Ciclev10014387m.g, Ciclev10014391m.g, Ciclev10014396m.g, Ciclev10014403m.g, Ciclev10014407m.g, Ciclev10014409m.g, Ciclev10014419m.g, Ciclev10014424m.g, Ciclev10014426m.g,
Ciclev10014430m.g, Ciclev10014433m.g, Ciclev10014437m.g, Ciclev10014447m.g, Ciclev10014449m.g, Ciclev10014450m.g, Ciclev10014457m.g, Ciclev10014464m.g, Ciclev10014469m.g, Ciclev10014478m.g, Ciclev10014480m.g, Ciclev10014490m.g, Ciclev10014495m.g, Ciclev10014501m.g, Ciclev10014509m.g, Ciclev10014511m.g, Ciclev10014514m.g, Ciclev10014515m.g, Ciclev10014518m.g, Ciclev10014520m.g, Ciclev10014521m.g, Ciclev10014529m.g, Ciclev10014531m.g, Ciclev10014532m.g, Ciclev10014538m.g,
Ciclev10014540m.g, Ciclev10014549m.g, Ciclev10014550m.g, Ciclev10014558m.g, Ciclev10014571m.g, Ciclev10014575m.g, Ciclev10014583m.g, Ciclev10014585m.g, Ciclev10014596m.g, Ciclev10014600m.g, Ciclev10014601m.g, Ciclev10014602m.g, Ciclev10014605m.g, Ciclev10014610m.g, Ciclev10014617m.g, Ciclev10014625m.g, Ciclev10014630m.g, Ciclev10014638m.g, Ciclev10014639m.g, Ciclev10014642m.g, Ciclev10014643m.g, Ciclev10014647m.g, Ciclev10014658m.g, Ciclev10014664m.g, Ciclev10014665m.g,
Ciclev10014671m.g, Ciclev10014675m.g, Ciclev10014683m.g, Ciclev10014686m.g, Ciclev10014693m.g, Ciclev10014696m.g, Ciclev10014710m.g, Ciclev10014715m.g, Ciclev10014716m.g, Ciclev10014719m.g, Ciclev10014722m.g, Ciclev10014723m.g, Ciclev10014731m.g, Ciclev10014745m.g, Ciclev10014746m.g, Ciclev10014749m.g, Ciclev10014750m.g, Ciclev10014751m.g, Ciclev10014760m.g, Ciclev10014764m.g, Ciclev10014777m.g, Ciclev10014794m.g, Ciclev10014795m.g, Ciclev10014796m.g, Ciclev10014800m.g,
Ciclev10014809m.g, Ciclev10014821m.g, Ciclev10014825m.g, Ciclev10014842m.g, Ciclev10014845m.g, Ciclev10014848m.g, Ciclev10014854m.g, Ciclev10014856m.g, Ciclev10014861m.g, Ciclev10014864m.g, Ciclev10014876m.g, Ciclev10014878m.g, Ciclev10014879m.g, Ciclev10014882m.g, Ciclev10014885m.g, Ciclev10014898m.g, Ciclev10014919m.g, Ciclev10014935m.g, Ciclev10014942m.g, Ciclev10014952m.g, Ciclev10014958m.g, Ciclev10014962m.g, Ciclev10014968m.g, Ciclev10014969m.g, Ciclev10014971m.g,
Ciclev10014974m.g, Ciclev10014984m.g, Ciclev10014986m.g, Ciclev10014990m.g, Ciclev10014993m.g, Ciclev10014997m.g, Ciclev10015010m.g, Ciclev10015026m.g, Ciclev10015028m.g, Ciclev10015031m.g, Ciclev10015034m.g, Ciclev10015035m.g, Ciclev10015036m.g, Ciclev10015039m.g, Ciclev10015042m.g, Ciclev10015043m.g, Ciclev10015046m.g, Ciclev10015051m.g, Ciclev10015053m.g, Ciclev10015057m.g, Ciclev10015079m.g, Ciclev10015083m.g, Ciclev10015084m.g, Ciclev10015086m.g, Ciclev10015088m.g,
Ciclev10015089m.g, Ciclev10015091m.g, Ciclev10015105m.g, Ciclev10015106m.g, Ciclev10015110m.g, Ciclev10015115m.g, Ciclev10015119m.g, Ciclev10015120m.g, Ciclev10015122m.g, Ciclev10015132m.g, Ciclev10015138m.g, Ciclev10015143m.g, Ciclev10015145m.g, Ciclev10015147m.g, Ciclev10015151m.g, Ciclev10015153m.g, Ciclev10015155m.g, Ciclev10015160m.g, Ciclev10015182m.g, Ciclev10015184m.g, Ciclev10015198m.g, Ciclev10015199m.g, Ciclev10015206m.g, Ciclev10015207m.g, Ciclev10015219m.g,
Ciclev10015222m.g, Ciclev10015229m.g, Ciclev10015230m.g, Ciclev10015232m.g, Ciclev10015243m.g, Ciclev10015259m.g, Ciclev10015267m.g, Ciclev10015272m.g, Ciclev10015287m.g, Ciclev10015288m.g, Ciclev10015292m.g, Ciclev10015315m.g, Ciclev10015338m.g, Ciclev10015341m.g, Ciclev10015348m.g, Ciclev10015355m.g, Ciclev10015366m.g, Ciclev10015369m.g, Ciclev10015370m.g, Ciclev10015371m.g, Ciclev10015374m.g, Ciclev10015375m.g, Ciclev10015376m.g, Ciclev10015378m.g, Ciclev10015386m.g,
Ciclev10015394m.g, Ciclev10015408m.g, Ciclev10015414m.g, Ciclev10015418m.g, Ciclev10015421m.g, Ciclev10015423m.g, Ciclev10015426m.g, Ciclev10015432m.g, Ciclev10015435m.g, Ciclev10015437m.g, Ciclev10015443m.g, Ciclev10015447m.g, Ciclev10015448m.g, Ciclev10015451m.g, Ciclev10015455m.g, Ciclev10015465m.g, Ciclev10015466m.g, Ciclev10015468m.g, Ciclev10015469m.g, Ciclev10015477m.g, Ciclev10015479m.g, Ciclev10015481m.g, Ciclev10015484m.g, Ciclev10015488m.g, Ciclev10015505m.g,
Ciclev10015507m.g, Ciclev10015509m.g, Ciclev10015510m.g, Ciclev10015514m.g, Ciclev10015515m.g, Ciclev10015516m.g, Ciclev10015527m.g, Ciclev10015544m.g, Ciclev10015545m.g, Ciclev10015549m.g, Ciclev10015550m.g, Ciclev10015553m.g, Ciclev10015559m.g, Ciclev10015562m.g, Ciclev10015565m.g, Ciclev10015567m.g, Ciclev10015581m.g, Ciclev10015582m.g, Ciclev10015585m.g, Ciclev10015596m.g, Ciclev10015602m.g, Ciclev10015608m.g, Ciclev10015609m.g, Ciclev10015614m.g, Ciclev10015615m.g,
Ciclev10015630m.g, Ciclev10015632m.g, Ciclev10015647m.g, Ciclev10015656m.g, Ciclev10015669m.g, Ciclev10015670m.g, Ciclev10015674m.g, Ciclev10015675m.g, Ciclev10015676m.g, Ciclev10015678m.g, Ciclev10015679m.g, Ciclev10015680m.g, Ciclev10015681m.g, Ciclev10015713m.g, Ciclev10015725m.g, Ciclev10015727m.g, Ciclev10015729m.g, Ciclev10015731m.g, Ciclev10015734m.g, Ciclev10015747m.g, Ciclev10015752m.g, Ciclev10015761m.g, Ciclev10015782m.g, Ciclev10015792m.g, Ciclev10015793m.g,
Ciclev10015815m.g, Ciclev10015817m.g, Ciclev10015818m.g, Ciclev10015826m.g, Ciclev10015828m.g, Ciclev10015840m.g, Ciclev10015841m.g, Ciclev10015857m.g, Ciclev10015869m.g, Ciclev10015872m.g, Ciclev10015879m.g, Ciclev10015883m.g, Ciclev10015889m.g, Ciclev10015893m.g, Ciclev10015896m.g, Ciclev10015898m.g, Ciclev10015908m.g, Ciclev10015910m.g, Ciclev10015940m.g, Ciclev10015966m.g, Ciclev10015968m.g, Ciclev10015989m.g, Ciclev10015995m.g, Ciclev10015999m.g, Ciclev10016011m.g,
Ciclev10016017m.g, Ciclev10016020m.g, Ciclev10016037m.g, Ciclev10016038m.g, Ciclev10016047m.g, Ciclev10016060m.g, Ciclev10016061m.g, Ciclev10016062m.g, Ciclev10016067m.g, Ciclev10016068m.g, Ciclev10016069m.g, Ciclev10016085m.g, Ciclev10016092m.g, Ciclev10016094m.g, Ciclev10016098m.g, Ciclev10016099m.g, Ciclev10016100m.g, Ciclev10016101m.g, Ciclev10016102m.g, Ciclev10016110m.g, Ciclev10016116m.g, Ciclev10016118m.g, Ciclev10016120m.g, Ciclev10016126m.g, Ciclev10016136m.g,
Ciclev10016152m.g, Ciclev10016157m.g, Ciclev10016161m.g, Ciclev10016162m.g, Ciclev10016177m.g, Ciclev10016179m.g, Ciclev10016229m.g, Ciclev10016232m.g, Ciclev10016236m.g, Ciclev10016239m.g, Ciclev10016256m.g, Ciclev10016284m.g, Ciclev10016299m.g, Ciclev10016302m.g, Ciclev10016309m.g, Ciclev10016312m.g, Ciclev10016320m.g, Ciclev10016345m.g, Ciclev10016357m.g, Ciclev10016370m.g, Ciclev10016372m.g, Ciclev10016377m.g, Ciclev10016385m.g, Ciclev10016394m.g, Ciclev10016422m.g,
Ciclev10016426m.g, Ciclev10016434m.g, Ciclev10016443m.g, Ciclev10016448m.g, Ciclev10016449m.g, Ciclev10016453m.g, Ciclev10016456m.g, Ciclev10016457m.g, Ciclev10016461m.g, Ciclev10016463m.g, Ciclev10016469m.g, Ciclev10016474m.g, Ciclev10016477m.g, Ciclev10016485m.g, Ciclev10016486m.g, Ciclev10016491m.g, Ciclev10016505m.g, Ciclev10016511m.g, Ciclev10016517m.g, Ciclev10016518m.g, Ciclev10016529m.g, Ciclev10016530m.g, Ciclev10016541m.g, Ciclev10016556m.g, Ciclev10016569m.g,
Ciclev10016575m.g, Ciclev10016580m.g, Ciclev10016584m.g, Ciclev10016585m.g, Ciclev10016596m.g, Ciclev10016599m.g, Ciclev10016601m.g, Ciclev10016602m.g, Ciclev10016613m.g, Ciclev10016621m.g, Ciclev10016633m.g, Ciclev10016641m.g, Ciclev10016645m.g, Ciclev10016646m.g, Ciclev10016654m.g, Ciclev10016674m.g, Ciclev10016678m.g, Ciclev10016689m.g, Ciclev10016691m.g, Ciclev10016696m.g, Ciclev10016703m.g, Ciclev10016709m.g, Ciclev10016721m.g, Ciclev10016732m.g, Ciclev10016753m.g,
Ciclev10016755m.g, Ciclev10016760m.g, Ciclev10016765m.g, Ciclev10016768m.g, Ciclev10016769m.g, Ciclev10016772m.g, Ciclev10016785m.g, Ciclev10016789m.g, Ciclev10016806m.g, Ciclev10016820m.g, Ciclev10016821m.g, Ciclev10016828m.g, Ciclev10016829m.g, Ciclev10016836m.g, Ciclev10016841m.g, Ciclev10016863m.g, Ciclev10016881m.g, Ciclev10016887m.g, Ciclev10016889m.g, Ciclev10016899m.g, Ciclev10016900m.g, Ciclev10016907m.g, Ciclev10016908m.g, Ciclev10016916m.g, Ciclev10016922m.g,
Ciclev10016924m.g, Ciclev10016932m.g, Ciclev10016942m.g, Ciclev10016944m.g, Ciclev10016953m.g, Ciclev10016956m.g, Ciclev10016961m.g, Ciclev10016966m.g, Ciclev10016971m.g, Ciclev10016973m.g, Ciclev10016979m.g, Ciclev10016989m.g, Ciclev10016993m.g, Ciclev10016998m.g, Ciclev10016999m.g, Ciclev10017003m.g, Ciclev10017015m.g, Ciclev10017033m.g, Ciclev10017037m.g, Ciclev10017045m.g, Ciclev10017054m.g, Ciclev10017057m.g, Ciclev10017066m.g, Ciclev10017067m.g, Ciclev10017076m.g,
Ciclev10017085m.g, Ciclev10017089m.g, Ciclev10017098m.g, Ciclev10017099m.g, Ciclev10017102m.g, Ciclev10017118m.g, Ciclev10017123m.g, Ciclev10017134m.g, Ciclev10017139m.g, Ciclev10017141m.g, Ciclev10017142m.g, Ciclev10017145m.g, Ciclev10017152m.g, Ciclev10017153m.g, Ciclev10017172m.g, Ciclev10017174m.g, Ciclev10017178m.g, Ciclev10017188m.g, Ciclev10017196m.g, Ciclev10017197m.g, Ciclev10017198m.g, Ciclev10017208m.g, Ciclev10017210m.g, Ciclev10017213m.g, Ciclev10017215m.g,
Ciclev10017228m.g, Ciclev10017243m.g, Ciclev10017245m.g, Ciclev10017252m.g, Ciclev10017275m.g, Ciclev10017298m.g, Ciclev10017305m.g, Ciclev10017306m.g, Ciclev10017308m.g, Ciclev10017313m.g, Ciclev10017316m.g, Ciclev10017319m.g, Ciclev10017322m.g, Ciclev10017323m.g, Ciclev10017330m.g, Ciclev10017334m.g, Ciclev10017337m.g, Ciclev10017349m.g, Ciclev10017351m.g, Ciclev10017356m.g, Ciclev10017361m.g, Ciclev10017364m.g, Ciclev10017367m.g, Ciclev10017375m.g, Ciclev10017378m.g
